7,8-dihydroneopterin triphosphate biosynthesis in Arenimonas terrae

Class: Cofactor biosynthesis. Proteins placed by automatic annotation (unreviewed entries).

Sub-pathway: 7,8-dihydroneopterin triphosphate from GTP
Step 1 of 1: GTP cyclohydrolase I (EC 3.5.4.16). Genes: folE (E1B00_13440, A0A5C4RQP5), folE2 (E1B00_03720, A0A5C4RXI1)
  GTP + H2O = 7,8-dihydroneopterin 3'-triphosphate + formate + H(+) [RHEA:17473]
